Lipoic acid metabolism - Methylocystis rosea
KEGG pathway mros00785
Organism: Methylocystis rosea (Prokaryotes > Bacteria > Alphaproteobacteria > Methylocystis)
Genes are placed on KEGG's reference pathway by orthology. The organism may not use every step.
Class: Metabolism > Metabolism of cofactors and vitamins

[Pyruvate oxidation, pyruvate => acetyl-CoA (module M00307, complete in this genome)]
Step 1: Pyruvate + Thiamin diphosphate => 2-(alpha-Hydroxyethyl)thiamine diphosphate. Pyruvate + Thiamin diphosphate <=> 2-(alpha-Hydroxyethyl)thiamine diphosphate + CO2 (R00014, EC 1.2.4.1). Catalysed by pyruvate dehydrogenase E1 component subunit alpha: pdhA (EHO51_06445), pdhA (EHO51_19060); pyruvate dehydrogenase E1 component subunit beta: EHO51_06450, EHO51_19055.
Step 2: 2-(alpha-Hydroxyethyl)thiamine diphosphate + Enzyme N6-(lipoyl)lysine <=> [Dihydrolipoyllysine-residue acetyltransferase] S-acetyldihydrolipoyllysine + Thiamin diphosphate (R03270, EC 1.2.4.1). Catalysed by pyruvate dehydrogenase E1 component subunit alpha: pdhA; pyruvate dehydrogenase E1 component subunit beta: EHO51_06450, EHO51_19055.
Step 3: [Dihydrolipoyllysine-residue acetyltransferase] S-acetyldihydrolipoyllysine => Acetyl-CoA + Enzyme N6-(dihydrolipoyl)lysine. Acetyl-CoA + Enzyme N6-(dihydrolipoyl)lysine <=> CoA + [Dihydrolipoyllysine-residue acetyltransferase] S-acetyldihydrolipoyllysine (R02569, EC 2.3.1.12). Catalysed by pyruvate dehydrogenase E2 component (dihydrolipoyllysine-residue acetyltransferase): EHO51_06465, EHO51_19050.
* Alternative to steps 1-3: Pyruvate => Acetyl-CoA. Pyruvate + CoA + NAD+ <=> Acetyl-CoA + CO2 + NADH + H+ (R00209, EC 1.2.1.104). Catalysed by pyruvate dehydrogenase E1 component subunit alpha: pdhA; pyruvate dehydrogenase E1 component subunit beta: EHO51_06450, EHO51_19055; dihydrolipoyl dehydrogenase: EHO51_02715, lpdA (EHO51_10985); pyruvate dehydrogenase E2 component (dihydrolipoyllysine-residue acetyltransferase): EHO51_06465, EHO51_19050.
Step 4: Enzyme N6-(dihydrolipoyl)lysine <=> Enzyme N6-(lipoyl)lysine. Enzyme N6-(dihydrolipoyl)lysine + NAD+ <=> Enzyme N6-(lipoyl)lysine + NADH + H+ (R07618, EC 1.8.1.4). Catalysed by dihydrolipoyl dehydrogenase: EHO51_02715, lpdA.

[Lipoic acid biosynthesis, plants and bacteria, octanoyl-ACP => dihydrolipoyl-E2/H (module M00881, complete in this genome)]
Step 1: Octanoyl-[acp] => [Lipoyl-carrier protein E2]-N6-octanoyl-L-lysine. Octanoyl-[acp] + Lipoyl-carrier protein E2 <=> [Lipoyl-carrier protein E2]-N6-octanoyl-L-lysine + Acyl-carrier protein (R12427, EC 2.3.1.181). Catalysed by lipoyl(octanoyl) transferase: lipB (EHO51_00355).
Step 2: [Lipoyl-carrier protein E2]-N6-octanoyl-L-lysine => Enzyme N6-(dihydrolipoyl)lysine. [Lipoyl-carrier protein E2]-N6-octanoyl-L-lysine + [Fe-S] cluster scaffold protein carrying a [4Fe-4S]2+ cluster + 2 S-Adenosyl-L-methionine + 2 Reduced [2Fe-2S] ferredoxin + 8 H+ <=> Enzyme N6-(dihydrolipoyl)lysine + [Fe-S] cluster scaffold protein + 2 Hydrogen sulfide + 4 Fe2+ + 2 L-Methionine + 2 5'-Deoxyadenosine + 2 Oxidized [2Fe-2S] ferredoxin (R12423, EC 2.8.1.8). Catalysed by lipoyl synthase: lipA (EHO51_06950).
Step 3: From the substrate of step 1: Octanoyl-[acp] => [Glycine cleavage system H]-N6-octanoyl-L-lysine. Octanoyl-[acp] + Glycine cleavage system H <=> [Glycine cleavage system H]-N6-octanoyl-L-lysine + Acyl-carrier protein (R12428, EC 2.3.1.181). Catalysed by lipoyl(octanoyl) transferase: lipB.
Step 4: [Glycine cleavage system H]-N6-octanoyl-L-lysine => Dihydrolipoylprotein. [Glycine cleavage system H]-N6-octanoyl-L-lysine + [Fe-S] cluster scaffold protein carrying a [4Fe-4S]2+ cluster + 2 S-Adenosyl-L-methionine + 2 Reduced [2Fe-2S] ferredoxin + 8 H+ <=> Dihydrolipoylprotein + [Fe-S] cluster scaffold protein + 2 Hydrogen sulfide + 4 Fe2+ + 2 L-Methionine + 2 5'-Deoxyadenosine + 2 Oxidized [2Fe-2S] ferredoxin (R12424, EC 2.8.1.8). Catalysed by lipoyl synthase: lipA.

[Glycine cleavage system (module M00621, complete in this genome)]
Step 1: Glycine + Lipoylprotein <=> [Protein]-S8-aminomethyldihydrolipoyllysine + CO2 (R03425, EC 1.4.4.2). Catalysed by glycine cleavage system P protein (glycine dehydrogenase) subunit 1: EHO51_15055; glycine cleavage system P protein (glycine dehydrogenase) subunit 2: EHO51_15050.
Step 2: [Protein]-S8-aminomethyldihydrolipoyllysine + Tetrahydrofolate <=> Dihydrolipoylprotein + 5,10-Methylenetetrahydrofolate + Ammonia (R04125, EC 2.1.2.10). Catalysed by glycine cleavage system T protein (aminomethyltransferase): gcvT (EHO51_15065).
Step 3: Dihydrolipoylprotein <=> Lipoylprotein. Dihydrolipoylprotein + NAD+ <=> Lipoylprotein + NADH + H+ (R03815, EC 1.8.1.4). Catalysed by dihydrolipoyl dehydrogenase: EHO51_02715, lpdA.
Step 4: From the substrate of step 2: Glycine + Tetrahydrofolate => Ammonia + 5,10-Methylenetetrahydrofolate. Glycine + Tetrahydrofolate + NAD+ <=> 5,10-Methylenetetrahydrofolate + Ammonia + CO2 + NADH + H+ (R01221, EC 1.4.1.27). Catalysed by glycine cleavage system P protein (glycine dehydrogenase) subunit 1: EHO51_15055; glycine cleavage system P protein (glycine dehydrogenase) subunit 2: EHO51_15050; dihydrolipoyl dehydrogenase: EHO51_02715, lpdA; glycine cleavage system T protein (aminomethyltransferase): gcvT; glycine cleavage system H protein: gcvH (EHO51_15060).

[Further reactions]
* Links Enzyme N6-(dihydrolipoyl)lysine + 2-Methylpropanoyl-CoA and [Dihydrolipoyllysine-residue (2-methylpropanoyl)transferase] S-(2-methylpropanoyl)dihydrolipoyllysine. 2-Methylpropanoyl-CoA + Enzyme N6-(dihydrolipoyl)lysine <=> CoA + [Dihydrolipoyllysine-residue (2-methylpropanoyl)transferase] S-(2-methylpropanoyl)dihydrolipoyllysine (R02662, EC 2.3.1.168). Catalysed by 2-oxoisovalerate dehydrogenase E2 component (dihydrolipoyl transacylase): EHO51_11150.
* Links Enzyme N6-(dihydrolipoyl)lysine + (S)-2-Methylbutanoyl-CoA and [Dihydrolipoyllysine-residue (2-methylpropanoyl)transferase] S-(2-methylbutanoyl)dihydrolipoyllysine. (S)-2-Methylbutanoyl-CoA + Enzyme N6-(dihydrolipoyl)lysine <=> CoA + [Dihydrolipoyllysine-residue (2-methylpropanoyl)transferase] S-(2-methylbutanoyl)dihydrolipoyllysine (R03174, EC 2.3.1.168). Catalysed by 2-oxoisovalerate dehydrogenase E2 component (dihydrolipoyl transacylase): EHO51_11150.
* Links Enzyme N6-(dihydrolipoyl)lysine + 3-Methylbutanoyl-CoA and [Dihydrolipoyllysine-residue (2-methylpropanoyl)transferase] S-(3-methylbutanoyl)dihydrolipoyllysine. 3-Methylbutanoyl-CoA + Enzyme N6-(dihydrolipoyl)lysine <=> CoA + [Dihydrolipoyllysine-residue (2-methylpropanoyl)transferase] S-(3-methylbutanoyl)dihydrolipoyllysine (R04097, EC 2.3.1.168). Catalysed by 2-oxoisovalerate dehydrogenase E2 component (dihydrolipoyl transacylase): EHO51_11150.
* 2-Oxoglutarate + Thiamin diphosphate => 3-Carboxy-1-hydroxypropyl-ThPP. 2-Oxoglutarate + Thiamin diphosphate <=> 3-Carboxy-1-hydroxypropyl-ThPP + CO2 (R00621, EC 1.2.4.2). Catalysed by 2-oxoglutarate dehydrogenase E1 component: EHO51_15290.
* 3-Carboxy-1-hydroxypropyl-ThPP + Enzyme N6-(lipoyl)lysine <=> [Dihydrolipoyllysine-residue succinyltransferase] S-succinyldihydrolipoyllysine + Thiamin diphosphate (R03316, EC 1.2.4.2). Catalysed by 2-oxoglutarate dehydrogenase E1 component: EHO51_15290.
* Links Thiamin diphosphate + 3-Methyl-2-oxobutanoic acid and 2-Methyl-1-hydroxypropyl-ThPP. 3-Methyl-2-oxobutanoic acid + Thiamin diphosphate <=> 2-Methyl-1-hydroxypropyl-ThPP + CO2 (R07599, EC 1.2.4.4). Catalysed by 2-oxoisovalerate dehydrogenase E1 component subunit alpha: pdhA (EHO51_11160); 2-oxoisovalerate dehydrogenase E1 component subunit beta: EHO51_11155.
* Links 2-Methyl-1-hydroxypropyl-ThPP + Enzyme N6-(lipoyl)lysine and Thiamin diphosphate + [Dihydrolipoyllysine-residue (2-methylpropanoyl)transferase] S-(2-methylpropanoyl)dihydrolipoyllysine. 2-Methyl-1-hydroxypropyl-ThPP + Enzyme N6-(lipoyl)lysine <=> [Dihydrolipoyllysine-residue (2-methylpropanoyl)transferase] S-(2-methylpropanoyl)dihydrolipoyllysine + Thiamin diphosphate (R07600, EC 1.2.4.4). Catalysed by 2-oxoisovalerate dehydrogenase E1 component subunit alpha: pdhA; 2-oxoisovalerate dehydrogenase E1 component subunit beta: EHO51_11155.
* Links Thiamin diphosphate + 4-Methyl-2-oxopentanoate and 3-Methyl-1-hydroxybutyl-ThPP. 4-Methyl-2-oxopentanoate + Thiamin diphosphate <=> 3-Methyl-1-hydroxybutyl-ThPP + CO2 (R07601, EC 1.2.4.4). Catalysed by 2-oxoisovalerate dehydrogenase E1 component subunit alpha: pdhA; 2-oxoisovalerate dehydrogenase E1 component subunit beta: EHO51_11155.
* Links 3-Methyl-1-hydroxybutyl-ThPP + Enzyme N6-(lipoyl)lysine and Thiamin diphosphate + [Dihydrolipoyllysine-residue (2-methylpropanoyl)transferase] S-(3-methylbutanoyl)dihydrolipoyllysine. 3-Methyl-1-hydroxybutyl-ThPP + Enzyme N6-(lipoyl)lysine <=> [Dihydrolipoyllysine-residue (2-methylpropanoyl)transferase] S-(3-methylbutanoyl)dihydrolipoyllysine + Thiamin diphosphate (R07602, EC 1.2.4.4). Catalysed by 2-oxoisovalerate dehydrogenase E1 component subunit alpha: pdhA; 2-oxoisovalerate dehydrogenase E1 component subunit beta: EHO51_11155.
* Links Thiamin diphosphate + (S)-3-Methyl-2-oxopentanoic acid and 2-Methyl-1-hydroxybutyl-ThPP. (S)-3-Methyl-2-oxopentanoic acid + Thiamin diphosphate <=> 2-Methyl-1-hydroxybutyl-ThPP + CO2 (R07603, EC 1.2.4.4). Catalysed by 2-oxoisovalerate dehydrogenase E1 component subunit alpha: pdhA; 2-oxoisovalerate dehydrogenase E1 component subunit beta: EHO51_11155.
* Links 2-Methyl-1-hydroxybutyl-ThPP + Enzyme N6-(lipoyl)lysine and Thiamin diphosphate + [Dihydrolipoyllysine-residue (2-methylpropanoyl)transferase] S-(2-methylbutanoyl)dihydrolipoyllysine. 2-Methyl-1-hydroxybutyl-ThPP + Enzyme N6-(lipoyl)lysine <=> [Dihydrolipoyllysine-residue (2-methylpropanoyl)transferase] S-(2-methylbutanoyl)dihydrolipoyllysine + Thiamin diphosphate (R07604, EC 1.2.4.4). Catalysed by 2-oxoisovalerate dehydrogenase E1 component subunit alpha: pdhA; 2-oxoisovalerate dehydrogenase E1 component subunit beta: EHO51_11155.
* [Dihydrolipoyllysine-residue succinyltransferase] S-glutaryldihydrolipoyllysine => Enzyme N6-(dihydrolipoyl)lysine + Glutaryl-CoA. Glutaryl-CoA + Enzyme N6-(dihydrolipoyl)lysine <=> CoA + [Dihydrolipoyllysine-residue succinyltransferase] S-glutaryldihydrolipoyllysine (R02571, EC 2.3.1.61). Catalysed by 2-oxoglutarate dehydrogenase E2 component (dihydrolipoamide succinyltransferase): odhB (EHO51_15285).
* [Dihydrolipoyllysine-residue succinyltransferase] S-succinyldihydrolipoyllysine => Succinyl-CoA + Enzyme N6-(dihydrolipoyl)lysine. Succinyl-CoA + Enzyme N6-(dihydrolipoyl)lysine <=> CoA + [Dihydrolipoyllysine-residue succinyltransferase] S-succinyldihydrolipoyllysine (R02570, EC 2.3.1.61). Catalysed by 2-oxoglutarate dehydrogenase E2 component (dihydrolipoamide succinyltransferase): odhB.

[Modules complete in this genome]
* Glycine cleavage system (M00621)
* Pyruvate oxidation, pyruvate => acetyl-CoA (M00307)
* Lipoic acid biosynthesis, plants and bacteria, octanoyl-ACP => dihydrolipoyl-E2/H (M00881)
